Protein biosynthesis > translation elongation > eEF1 aminoacyl-tRNA binding factor activity
Triticum aestivum, MapMan bin assignment (PLAZA 5.0)

Identifier: 17.5.1
Parent bin: Protein biosynthesis > translation elongation
Child terms with annotated genes: Protein biosynthesis > translation elongation > eEF1 aminoacyl-tRNA binding factor activity > aminoacyl-tRNA binding factor (eEF1A) (19); Protein biosynthesis > translation elongation > eEF1 aminoacyl-tRNA binding factor activity > eEF1B eEF1A-GDP-recycling complex (15)

Protein biosynthesis > translation elongation > eEF1 aminoacyl-tRNA binding factor activity > aminoacyl-tRNA binding factor (eEF1A) (19):
- LOC123123041 (elongation factor 1-alpha)
- LOC123043507 (elongation factor 1-alpha)
- LOC123097803 (elongation factor 1-alpha-like)
- LOC123105249 (elongation factor 1-alpha-like)
- LOC123187317 (elongation factor 1-alpha)
- LOC123187318 (elongation factor 1-alpha)
- LOC123123039 (elongation factor 1-alpha-like)
- LOC123092491 (elongation factor 1-alpha)
- LOC123097805 (elongation factor 1-alpha)
- LOC123051372 (elongation factor 1-alpha)
- LOC123085550 (elongation factor 1-alpha-like)
- LOC123053503 (elongation factor 1-alpha-like)
- LOC123085551 (elongation factor 1-alpha-like)
- LOC123105247 (elongation factor 1-alpha-like)
- LOC123113510 (elongation factor 1-alpha-like)
- TraesCS5B03G1031900
- LOC543386 (elongation factor 1-alpha-like)
- LOC123051373 (elongation factor 1-alpha)
- LOC123043509 (elongation factor 1-alpha)

Protein biosynthesis > translation elongation > eEF1 aminoacyl-tRNA binding factor activity > eEF1B eEF1A-GDP-recycling complex (15):
LOC123044224, LOC123052104, LOC123129577, LOC123134025, LOC123139176, LOC123141382, LOC123148040, LOC123160303, LOC123166928, LOC123187616, LOC123187963, LOC543180, TraesCS2D03G0268900, TraesCS5A03G0905600, TraesCS6A03G0422700
